oleate biosynthesis IV (anaerobic) in Candidatus Heritagella intestinalis
Subsystem of SRR22360834_bin.10 (ParkinsonLab/Chicken_microbiome), a genome-scale metabolic model of Candidatus Heritagella intestinalis. It holds 32 reactions and 3 genes.

reaction | equation | compartment | EC | gene rule | PMID
Butyryl-[acyl-carrier protein]:malonyl-CoA C-acyltransferase(decarboxylating, oxoacyl- and enoyl-reducing) | H+ + NADH + But-2-enoyl-[acyl-carrier protein] => NAD + Butyryl-ACP | cytosol | 1.3.1.9 | k141_30584_3723_2785 | -
butyryl-[acyl-carrier protein]:malonyl-[acyl-carrier-protein] C-acyltransferase (decarboxylating) | H+ + Butyryl-ACP + Malonyl-acyl-carrierprotein- => CO2 + ACP + 3-Oxohexanoyl-[acp] | cytosol | 2.3.1.179, 2.3.1.41 | k141_30584_1024_2 or k141_40982_862_2 | -
Tetradecanoyl-[acyl-carrier protein]:malonyl-CoA C-acyltransferase(decarboxylating, oxoacyl- and enoyl-reducing) | H+ + NADH + (2E)-Tetradecenoyl-[acp] => NAD + Myristoyl-ACP | cytosol | 1.3.1.9 | k141_30584_3723_2785 | -
Tetradecanoyl-[acyl-carrier protein]:malonyl-[acyl-carrier-protein] C-acyltransferase (decarboxylating) | H+ + Myristoyl-ACP + Malonyl-acyl-carrierprotein- => CO2 + ACP + 3-oxohexadecanoyl-acp | cytosol | 2.3.1.179, 2.3.1.41 | k141_30584_1024_2 or k141_40982_862_2 | -
Dodecanoyl-[acyl-carrier protein]:malonyl-CoA C-acyltransferase(decarboxylating, oxoacyl- and enoyl-reducing) | H+ + NADH + (2E)-Dodecenoyl-[acp] => NAD + Dodecanoyl-ACP | cytosol | 1.3.1.9 | k141_30584_3723_2785 | -
dodecanoyl-[acyl-carrier-protein]:malonyl-[acyl-carrier-protein] C-acyltransferase (decarboxylating) | H+ + Dodecanoyl-ACP + Malonyl-acyl-carrierprotein- => CO2 + ACP + 3-oxotetradecanoyl-acp | cytosol | 2.3.1.179, 2.3.1.41 | k141_30584_1024_2 or k141_40982_862_2 | -
Octanoyl-[acyl-carrier protein]:malonyl-CoA C-acyltransferase(decarboxylating, oxoacyl- and enoyl-reducing) | H+ + NADH + (2E)-Octenoyl-[acp] => NAD + Octanoyl-ACP | cytosol | 1.3.1.9 | k141_30584_3723_2785 | -
Octanoyl-[acyl-carrier protein]:malonyl-[acyl-carrier-protein] C-acyltransferase (decarboxylating) | H+ + Octanoyl-ACP + Malonyl-acyl-carrierprotein- => CO2 + 3-oxodecanoyl-acp + ACP | cytosol | 2.3.1.179, 2.3.1.41 | k141_30584_1024_2 or k141_40982_862_2 | -
Hexanoyl-[acyl-carrier protein]:malonyl-CoA C-acyltransferase(decarboxylating, oxoacyl- and enoyl-reducing) | H+ + NADH + (2E)-Hexenoyl-[acp] => NAD + Hexanoyl-ACP | cytosol | 1.3.1.9 | k141_30584_3723_2785 | -
hexanoyl-[acyl-carrier protein]:malonyl-[acyl-carrier-protein] C-acyltransferase (decarboxylating) | H+ + Hexanoyl-ACP + Malonyl-acyl-carrierprotein- => CO2 + ACP + 3-oxooctanoyl-acp | cytosol | 2.3.1.179, 2.3.1.41 | k141_30584_1024_2 or k141_40982_862_2 | -
Decanoyl-[acyl-carrier protein]:malonyl-CoA C-acyltransferase(decarboxylating, oxoacyl- and enoyl-reducing) | H+ + NADH + (2E)-Decenoyl-[acp] => NAD + Decanoyl-ACP | cytosol | 1.3.1.9 | k141_30584_3723_2785 | -
Decanoyl-[acyl-carrier protein]:malonyl-[acyl-carrier-protein] C-acyltransferase (decarboxylating) | H+ + Decanoyl-ACP + Malonyl-acyl-carrierprotein- => CO2 + ACP + 3-oxododecanoyl-acp | cytosol | 2.3.1.179, 2.3.1.41 | k141_30584_1024_2 or k141_40982_862_2 | -
Hexadecanoyl-[acyl-carrier protein]:malonyl-CoA C-acyltransferase(decarboxylating, oxoacyl- and enoyl-reducing) | H+ + NADH + (2E)-Hexadecenoyl-[acp] => NAD + hexadecanoyl-acp | cytosol | 1.3.1.9 | k141_30584_3723_2785 | -
acyl-[acyl-carrier-protein]:NAD+ oxidoreductase | H+ + NADH + trans-2,3-Dehydroacyl-[acyl-carrier protein] => NAD + Acyl-[acyl-carrier protein] | cytosol | 1.3.1.9 | k141_30584_3723_2785 | -
rxn07579 | H+ + NADH + (2E)-Octadecenoyl-[acp] => NAD + Stearoyl-[acyl-carrier protein] | cytosol | 1.3.1.9 | k141_30584_3723_2785 | -
3-oxoacyl-[acyl-carrier-protein] synthase (n-C12:1) | H+ + Malonyl-acyl-carrierprotein- + cis-dec-3-enoyl-[acyl-carrier protein] => CO2 + ACP + 3-oxo-cis-dodec-5-enoyl-[acyl-carrier protein] | cytosol | 2.3.1.179, 2.3.1.41 | k141_30584_1024_2 | -
enoyl-[acyl-carrier-protein] reductase (NADH) (n-C12:1) | H+ + NADH + trans-3-cis-5-dodecenoyl-[acyl-carrier protein] <=> NAD + cis-dodec-5-enoyl-[acyl-carrier protein] | cytosol | 1.3.1.9 | k141_30584_3723_2785 | -
3-oxoacyl-[acyl-carrier-protein] synthase (n-C14:1) | H+ + Malonyl-acyl-carrierprotein- + cis-dodec-5-enoyl-[acyl-carrier protein] => CO2 + ACP + 3-oxo-cis-myristol-7-eoyl-[acyl-carrier protein] | cytosol | 2.3.1.179, 2.3.1.41 | k141_30584_1024_2 | -
enoyl-[acyl-carrier-protein] reductase (NADH) (n-C14:1) | H+ + NADH + trans-3-cis-7-myristoleoyl-[acyl-carrier protein] <=> NAD + Tetradecenoyl-ACP | cytosol | 1.3.1.9 | k141_30584_3723_2785 | -
3-oxoacyl-[acyl-carrier-protein] synthase (n-C16:1) | H+ + Malonyl-acyl-carrierprotein- + Tetradecenoyl-ACP => CO2 + ACP + 3-oxo-cis-palm-9-eoyl-[acyl-carrier protein] | cytosol | 2.3.1.179, 2.3.1.41 | k141_30584_1024_2 | -
trans hexadecenoyl-[acp] reductase | H+ + NADH + (2E)-Hexadecenoyl-[acp] => NAD + Palmitoyl-ACP | cytosol | 1.3.1.9 | k141_30584_3723_2785 | -
3-oxoacyl-[acyl-carrier-protein] synthase (n-C18:0) | H+ + Malonyl-acyl-carrierprotein- + Palmitoyl-ACP => CO2 + ACP + 3-Oxooctadecanoyl-[acyl-carrier protein] | cytosol | 2.3.1.179, 2.3.1.41 | k141_30584_1024_2 | -
enoyl-[acyl-carrier-protein] reductase (NADH) (n-C16:1) | H+ + NADH + trans-3-cis-9-palmitoleoyl-[acyl-carrier protein] <=> NAD + Hexadecenoyl-ACP | cytosol | 1.3.1.9 | k141_30584_3723_2785 | -
3-oxoacyl-[acyl-carrier-protein] synthase (n-C18:1) | H+ + Malonyl-acyl-carrierprotein- + Hexadecenoyl-ACP => CO2 + ACP + 3-oxo-cis-vacc-11-enoyl-[acyl-carrier protein] | cytosol | 2.3.1.179, 2.3.1.41 | k141_30584_1024_2 | -
enoyl-[acyl-carrier-protein] reductase (NADH) (n-C18:1) | H+ + NADH + trans-3-cis-11-vacceoyl-[acyl-carrier protein] <=> NAD + Octadecenoyl-ACP | cytosol | 1.3.1.9 | k141_30584_3723_2785 | -
b-ketoacyl synthetase (Iso-C14:0) | 12 H+ + 8 NADPH + 4 Malonyl-acyl-carrierprotein- + Iso-C6:0 ACP => 4 H2O + 8 NADP + 4 CO2 + 4 ACP + Iso-C14:0 ACP | cytosol | 2.3.1.179, 2.3.1.41 | k141_30584_1024_2 | -
b-ketoacyl synthetase (Iso-C15:0) | 12 H+ + 8 NADPH + 4 Malonyl-acyl-carrierprotein- + Iso-C7:0 ACP => 4 H2O + 8 NADP + 4 CO2 + 4 ACP + iso-C15:0 ACP | cytosol | 2.3.1.179, 2.3.1.41 | k141_30584_1024_2 | -
b-ketoacyl synthetase (C15:0) | 15 H+ + 10 NADPH + 5 Malonyl-acyl-carrierprotein- + Fatty Acid (n-C5:0 ACP) => 5 H2O + 10 NADP + 5 CO2 + 5 ACP + pentadecanoyl-ACP (n-C15:0ACP) | cytosol | 2.3.1.179, 2.3.1.41 | k141_30584_1024_2 | -
b-ketoacyl synthetase (Iso-C16:0) | 15 H+ + 10 NADPH + 5 Malonyl-acyl-carrierprotein- + Iso-C6:0 ACP => 5 H2O + 10 NADP + 5 CO2 + 5 ACP + Iso-C16:0 ACP | cytosol | 2.3.1.179, 2.3.1.41 | k141_30584_1024_2 | -
b-ketoacyl synthetase (C17:0) | 18 H+ + 12 NADPH + 6 Malonyl-acyl-carrierprotein- + Fatty Acid (n-C5:0 ACP) => 6 H2O + 12 NADP + 6 CO2 + 6 ACP + heptadecanoyl-ACP (n-C17:0ACP) | cytosol | 2.3.1.179, 2.3.1.41 | k141_30584_1024_2 | -
MALONYL-ACPDECARBOX-RXN | H+ + Malonyl-acyl-carrierprotein- => CO2 + Acetyl-ACP | cytosol | 2.3.1.179, 2.3.1.41 | k141_30584_1024_2 | -
Acyl-[acyl-carrier-protein]:malonyl-[acyl-carrier-protein] C-acyltransferase (decarboxylating) | H+ + Malonyl-acyl-carrierprotein- + Acetyl-ACP => CO2 + ACP + Acetoacetyl-ACP | cytosol | 2.3.1.179, 2.3.1.41 | k141_30584_1024_2 or k141_40982_862_2 | -

Genes: k141_30584_3723_2785, k141_30584_1024_2, k141_40982_862_2